A KEGG organism pathway
Organism: Carica papaya (papaya) (Eukaryotes > Plants > Eudicots > Papaya family)
Derived from the reference map by orthology, which does not show that the pathway is active here.

Genes:
  110817220: aladin [K14320]
  110815778: zinc finger CCCH domain-containing protein 46 isoform X1 [K14321]
  GLE1 (110820448): protein GLE1 isoform X1 [K18723]
  LOS4 (110822830): DEAD-box ATP-dependent RNA helicase 38 [K18655; EC 5.6.2.7]
  RAE1 (110821053): protein RAE1 [K14298]
  110816429: nuclear pore complex protein NUP98A isoform X1 [K14297]
  SAR3 (110823644): LOW QUALITY PROTEIN: nuclear pore complex protein NUP96 [K14297]
  LNO1 (110809517): nuclear pore complex protein NUP214-like [K14317]
  MOS7 (110819281): nuclear pore complex protein NUP88 [K14318]
  RANGAP2 (110811601): RAN GTPase-activating protein 2 isoform X1 [K14319]
  RANGAP1 (110825041): LOW QUALITY PROTEIN: RAN GTPase-activating protein 1 [K14319]
  110811667: SUMO-conjugating enzyme SCE1 [K10577]
  110818903: SUMO-conjugating enzyme SCE1-like [K10577]
  UBC10 (110823129): SUMO-conjugating enzyme UBC9 [K10577]
  110810184: protein transport protein SEC13 homolog B-like [K14004]
  110820210: protein transport protein SEC13 homolog B [K14004]
  110807519: LOW QUALITY PROTEIN: nuclear pore complex protein NUP107 [K14301]
  110806531: nuclear pore complex protein NUP133 [K14300]
  SEH1H (110812389): protein SEH1 isoform X1 [K14299]
  110806729: nuclear pore complex protein NUP43 [K14305]
  110816063: nuclear pore complex protein NUP54 isoform X1 [K14308]
  EMB3142 (110812638): nuclear pore complex protein NUP205 [K14310]
  110816495: uncharacterized protein LOC110816495 [K14311]
  NUP155 (110823662): nuclear pore complex protein NUP155 [K14312]
  110807159: nuclear pore complex protein NUP93A-like [K14309]
  110824760: nuclear pore complex protein NUP35 [K14313]
  110810079: uncharacterized protein LOC110810079 isoform X1 [K14315]
  EMB3012 (110810202): nuclear pore complex protein GP210 [K14314]
  110807230: transmembrane protein 33 homolog [K20724]
  110817612: uncharacterized protein LOC110817612 isoform X1 [K14295]
  110807973: importin subunit alpha-9 isoform X1 [K15042]
  110808130: LOW QUALITY PROTEIN: importin subunit alpha-like [K15042]
  110815307: importin subunit alpha-4 [K15042]
  110815343: LOW QUALITY PROTEIN: importin subunit alpha-2-like [K15042]
  110821380: importin subunit alpha-2 [K15042]
  110809492: importin subunit beta-1-like [K14293]
  110823225: importin subunit beta-1 [K14293]
  110819074: transportin-1 [K18752]
  110812991: LOW QUALITY PROTEIN: importin-13 [K15436]
  MOS14 (110824196): transportin MOS14-like [K15436]
  110816319: importin-4 [K20221]
  110826230: importin subunit beta-3-like [K20222]
  110815022: importin beta-like SAD2 [K20223]
  110824014: importin-9 [K20224]
  110809472: importin-11 [K25201]
  110826332: snurportin-1 [K13151]
  110816351: protein EXPORTIN 1A [K14290]
  110819589: exportin-2 [K18423]
  110819884: exportin-T-like [K14288]
  110807742: exportin-4 isoform X1 [K25203]
  110809665: protein HASTY 1 [K14289]
  110817079: LOW QUALITY PROTEIN: exportin-7 [K18460]
  110812675: GTP-binding nuclear protein Ran1B [K07936]
  110823537: GTP-binding nuclear protein Ran1B-like [K07936]
  110812120: LOW QUALITY PROTEIN: elongation factor 1-alpha-like [K03231]
  110814569: elongation factor 1-alpha isoform X1 [K03231]
  110811896: uncharacterized protein LOC110811896 isoform X1 [K14291]
  ABH1 (110811844): nuclear cap-binding protein subunit 1 [K12882]
  CBP20 (110811934): nuclear cap-binding protein subunit 2 [K12883]
  NMD3 (110809723): 60S ribosomal export protein NMD3 [K07562]
  Y14 (110811879): RNA-binding protein Y14 isoform X1 [K12876]
  MAGO (110818677): protein mago nashi homolog [K12877]
  110826427: apoptotic chromatin condensation inducer in the nucleus isoform X1 [K12875]
  SAP18 (110819409): histone deacetylase complex subunit SAP18 [K14324]
  110821034: serine/arginine-rich splicing factor SR45 isoform X1 [K14325]
  110823820: pinin isoform X1 [K13114]
  110806943: THO complex subunit 4A [K12881]
  110807029: THO complex subunit 4B [K12881]
  ALY4 (110813218): THO complex subunit 4C-like [K12881]
  LBA1 (110817491): LOW QUALITY PROTEIN: regulator of nonsense transcripts 1 homolog [K14326; EC 5.6.2.5, 5.6.2.3]
  110824017: regulator of nonsense transcripts UPF2 [K14327]
  UPF3 (110809937): regulator of nonsense transcripts UPF3 [K14328]
  110826217: DEAD-box ATP-dependent RNA helicase 56 [K12812; EC 5.6.2.7]
  110812132: serine/arginine repetitive matrix protein 1 isoform X1 [K13171]
  PYM (110823880): partner of Y14 and mago [K14294]
  THO1 (110814881): THO complex subunit 1 [K12878]
  110823725: THO complex subunit 2-like [K12879]
  110815282: THO complex subunit 5B-like isoform X1 [K13174]
  DWA1 (110817710): THO complex subunit 6 isoform X1 [K13175]
  110820087: LOW QUALITY PROTEIN: THO complex subunit 7A-like [K13176]
  TEX1 (110820776): THO complex subunit 3 [K12880]

This pathway is Nucleocytoplasmic transport - Carica papaya (papaya).
KEGG pathway cpap03013
Class: Genetic Information Processing > Translation
